EMBL GEMs Pelagibacterium luteolum CGMCC 1 10267: Transport, Outer Membrane Porin
Organism: Pelagibacterium luteolum CGMCC 1 10267
74 reactions and 3 genes.
The model file names no subsystems; reactions are grouped by the subsystem or pathway that their identifiers have in BiGG, VMH, KEGG or MetaCyc, so a group may be only a fragment of its pathway.

- 2',3'-Cyclic AMP [extracellular space] ⇌ 2',3'-Cyclic AMP [periplasm]. 23cAMP transport via diffusion (extracellular to periplasm), no gene assigned.
- 2',3'-Cyclic CMP [extracellular space] ⇌ 2',3'-Cyclic CMP [periplasm]. 23cCMP transport via diffusion (extracellular to periplasm), no gene assigned.
- 2',3'-Cyclic GMP [extracellular space] ⇌ 2',3'-Cyclic GMP [periplasm]. 23cGMP transport via diffusion (extracellular to periplasm), no gene assigned.
- 2',3'-Cyclic UMP [extracellular space] ⇌ 2',3'-Cyclic UMP [periplasm]. 23cUMP transport via diffusion (extracellular to periplasm), no gene assigned.
- Acetate [extracellular space] ⇌ Acetate [periplasm]. Acetate transport via diffusion (extracellular to periplasm), encoded by WP_090597699.1.
- Agmatine [extracellular space] ⇌ Agmatine [periplasm]. Agmatine transport via diffusion (extracellular to periplasm), no gene assigned.
- L-Arginine [extracellular space] ⇌ L-Arginine [periplasm]. L-arginine transport via diffusion (extracellular to periplasm), no gene assigned.
- Arsenite [extracellular space] ⇌ Arsenite [periplasm]. Arsenite transport via diffusion (extracellular to periplasm), no gene assigned.
- L-Aspartate [extracellular space] ⇌ L-Aspartate [periplasm]. L-aspartate transport via diffusion (extracellular to periplasm), no gene assigned.
- Butyrate (n-C4:0) [extracellular space] ⇌ Butyrate (n-C4:0) [periplasm]. Butyrate transport via diffusion (extracellular to periplasm), encoded by WP_090597699.1.
- Calcium [extracellular space] ⇌ Calcium [periplasm]. Calcium (Ca+2) transport via diffusion (extracellular to periplasm) (EC 3.6.3.8), encoded by WP_090597699.1.
- Cadmium [extracellular space] ⇌ Cadmium [periplasm]. Cadmium (Cd+2) transport via diffusion (extracellular to periplasm), encoded by WP_090597699.1.
- Choline [extracellular space] ⇌ Choline [periplasm]. Choline transport via diffusion (extracellular to periplasm), no gene assigned.
- Chloride [extracellular space] ⇌ Chloride [periplasm]. Chloride (Cl-1) transport via diffusion (extracellular to periplasm), encoded by WP_090597699.1.
- CO2 [extracellular space] ⇌ CO2 [periplasm]. CO2 transport via diffusion (extracellular to periplasm), encoded by WP_090597699.1.
- Co2+ [extracellular space] ⇌ Co2+ [periplasm]. Cobalt (Co+2) transport via diffusion (extracellular to periplasm), encoded by WP_090597699.1.
- Cu2+ [extracellular space] ⇌ Cu2+ [periplasm]. Copper (Cu+2) transport via diffusion (extracellular to periplasm), encoded by WP_090597699.1.
- Cyanate [extracellular space] ⇌ Cyanate [periplasm]. Cyanate transport via diffusion (extracellular to periplasm), no gene assigned.
- D-Alanine [extracellular space] ⇌ D-Alanine [periplasm]. D-Alanine transport via diffusion (extracellular to periplasm), no gene assigned.
- D Arabinose [extracellular space] ⇌ D Arabinose [periplasm]. D-arabinose transport via diffusion (extracellular to periplasm), encoded by WP_090596389.1.
- Ethanol [extracellular space] ⇌ Ethanol [periplasm]. Ethanol transport via diffusion (extracellular to periplasm), encoded by WP_090597699.1.
- Formaldehyde [extracellular space] ⇌ Formaldehyde [periplasm]. Formaldehyde transport via diffusion (extracellular to periplasm), no gene assigned.
- Fe2+ [extracellular space] ⇌ Fe2+ [periplasm]. Iron (II) transport via diffusion (extracellular to periplasm), encoded by WP_090597699.1.
- Fe3+ [extracellular space] ⇌ Fe3+ [periplasm]. Iron (III) transport via diffusion (extracellular to periplasm), encoded by WP_090597699.1.
- Formamide [extracellular space] ⇌ Formamide [periplasm]. Formamide transport via diffusion extracellular to periplasm, no gene assigned.
- Formate [extracellular space] ⇌ Formate [periplasm]. Formate transport via diffusion (extracellular to periplasm), encoded by WP_090597699.1.
- Sn-Glycero-3-phosphocholine [extracellular space] ⇌ Sn-Glycero-3-phosphocholine [periplasm]. Glycero-3-phosphocholine transport via diffusion (extracellular to periplasm), no gene assigned.
- Sn-Glycero-3-phosphoethanolamine [extracellular space] ⇌ Sn-Glycero-3-phosphoethanolamine [periplasm]. Glycero-3-phosphoethanolamine transport via diffusion (extracellular to periplasm), no gene assigned.
- Glycerophosphoglycerol [extracellular space] ⇌ Glycerophosphoglycerol [periplasm]. Glycerophoglycerol transport via diffusion (extracellular to periplasm), no gene assigned.
- D-Galacturonate [extracellular space] ⇌ D-Galacturonate [periplasm]. D-galacturonate transport via diffusion (extracellular to periplasm), encoded by WP_090597699.1.
- D-Glucuronate [extracellular space] ⇌ D-Glucuronate [periplasm]. D-glucuronat transport via diffusion (extracellular to periplasm), encoded by WP_090597699.1.
- Glycerol 2-phosphate [extracellular space] ⇌ Glycerol 2-phosphate [periplasm]. Glycerol-2-phosphate transport via diffusion (extracellular to periplasm), no gene assigned.
- Glycerol [extracellular space] ⇌ Glycerol [periplasm]. Glycerol transport via diffusion (extracellular to periplasm), encoded by WP_090597699.1.
- Glycine [extracellular space] ⇌ Glycine [periplasm]. Glycine transport via diffusion (extracellular to periplasm), no gene assigned.
- Guanosine [extracellular space] ⇌ Guanosine [periplasm]. Guanosine transport via diffusion (extracellular to periplasm), no gene assigned.
- H2O [extracellular space] ⇌ H2O [periplasm]. H2O transport via diffusion (extracellular to periplasm), encoded by WP_090597699.1 or WP_090598773.1 (can also be spontaneous).
- H2 [extracellular space] ⇌ H2 [periplasm]. Hydrogen transport via diffusion (extracellular to periplasm), encoded by WP_090597699.1.
- Hg2+ [extracellular space] ⇌ Hg2+ [periplasm]. Mercury (Hg+2) transport via diffusion (extracellular to periplasm), no gene assigned.
- L-Histidine [extracellular space] ⇌ L-Histidine [periplasm]. L-histidine transport via diffusion (extracellular to periplasm), no gene assigned.
- H+ [extracellular space] ⇌ H+ [periplasm]. Proton transport via diffusion (extracellular to periplasm), encoded by WP_090597699.1.
- Hypoxanthine [extracellular space] ⇌ Hypoxanthine [periplasm]. Hypoxanthine transport via diffusion (extracellular to periplasm), encoded by WP_090597699.1.
- L-Isoleucine [extracellular space] ⇌ L-Isoleucine [periplasm]. L-isoleucine transport via diffusion (extracellular to periplasm), encoded by WP_090597699.1.
- Indole [extracellular space] ⇌ Indole [periplasm]. Indole transport via diffusion (extracellular to periplasm), no gene assigned.
- Potassium [extracellular space] ⇌ Potassium [periplasm]. Potassium transport via diffusion (extracellular to periplasm), encoded by WP_090597699.1.
- Lactose [extracellular space] ⇌ Lactose [periplasm]. Lactose transport via diffusion (extracellular to periplasm), no gene assigned.
- L-Leucine [extracellular space] ⇌ L-Leucine [periplasm]. L-leucine transport via diffusion (extracellular to periplasm), encoded by WP_090597699.1.
- L-Lysine [extracellular space] ⇌ L-Lysine [periplasm]. L-lysine transport via diffusion (extracellular to periplasm), encoded by WP_090597699.1.
- Methanol [extracellular space] ⇌ Methanol [periplasm]. Methanol transport via diffusion (extracellular to periplasm), encoded by WP_090597699.1.
- L-Methionine [extracellular space] ⇌ L-Methionine [periplasm]. L-methionine transport via diffusion (extracellular to periplasm), no gene assigned.
- Magnesium [extracellular space] ⇌ Magnesium [periplasm]. Magnesium (Mg+2) transport via diffusion (extracellular to periplasm), encoded by WP_090597699.1.
- Mn2+ [extracellular space] ⇌ Mn2+ [periplasm]. Manganese (Mn+2) transport via diffusion (extracellular to periplasm), encoded by WP_090597699.1.
- Molybdate [extracellular space] ⇌ Molybdate [periplasm]. Molybdate transport via diffusion (extracellular to periplasm), encoded by WP_090597699.1.
- Sodium [extracellular space] ⇌ Sodium [periplasm]. Sodium transport via diffusion (extracellular to periplasm), encoded by WP_090597699.1.
- Ammonium [extracellular space] ⇌ Ammonium [periplasm]. Ammonia transport via diffusion (extracellular to periplasm), encoded by WP_090597699.1 (can also be spontaneous).
- Nickel [extracellular space] ⇌ Nickel [periplasm]. Nickel transport via diffusion (extracellular to periplasm), encoded by WP_090597699.1.
- Nitrite [extracellular space] ⇌ Nitrite [periplasm]. Nitrite transport via diffusion (extracellular to periplasm), encoded by WP_090597699.1.
- Nitrate [extracellular space] ⇌ Nitrate [periplasm]. Nitrate transport via diffusion (extracellular to periplasm), encoded by WP_090597699.1.
- Ornithine [extracellular space] ⇌ Ornithine [periplasm]. Ornithine transport via diffusion (extracellular to periplasm), no gene assigned.
- Phosphate [extracellular space] ⇌ Phosphate [periplasm]. Phosphate transport via diffusion (extracellular to periplasm), encoded by WP_090597699.1.
- Propionate (n-C3:0) [extracellular space] ⇌ Propionate (n-C3:0) [periplasm]. Propionate transport via diffusion, encoded by WP_090597699.1.
- L-Prolinylglycine [extracellular space] ⇌ L-Prolinylglycine [periplasm]. L-Prolinylglycine transport via diffusion (extracellular to periplasm), no gene assigned.
- L-Proline [extracellular space] ⇌ L-Proline [periplasm]. L-proline transport via diffusion (extracellular to periplasm), no gene assigned.
- Pyruvate [extracellular space] ⇌ Pyruvate [periplasm]. Pyruvate transport via diffusion (extracellular to periplasm), encoded by WP_090597699.1.
- D-Ribose [extracellular space] ⇌ D-Ribose [periplasm]. Ribose transport via diffusion (extracellular to periplasm), no gene assigned.
- Sulfite [extracellular space] ⇌ Sulfite [periplasm]. Sulfite transport via diffusion (extracellular to periplasm), encoded by WP_090597699.1.
- Sulfate [extracellular space] ⇌ Sulfate [periplasm]. Sulfate transport via diffusion (extracellular to periplasm), encoded by WP_090597699.1.
- Sucrose [extracellular space] ⇌ Sucrose [periplasm]. Sucrose transport transport via diffusion (extracellular to periplasm), no gene assigned.
- D-tartrate [extracellular space] ⇌ D-tartrate [periplasm]. D-tartrate transport via diffusion (extracellular to periplasm), no gene assigned.
- Taurine [extracellular space] ⇌ Taurine [periplasm]. Taurine transport via diffusion (extracellular to periplasm), encoded by WP_090597699.1.
- Thiosulfate [extracellular space] ⇌ Thiosulfate [periplasm]. Thiosulfate transport via diffusion (extracellular to periplasm), encoded by WP_090597699.1.
- Urea [extracellular space] ⇌ Urea [periplasm]. Urea transport via diffusion (extracellular to periplasm), no gene assigned.
- L-Valine [extracellular space] ⇌ L-Valine [periplasm]. L-valine transport via diffusion (extracellular to periplasm), encoded by WP_090597699.1.
- D-Xylose [extracellular space] ⇌ D-Xylose [periplasm]. D-xylose transport via diffusion (extracellular to periplasm), no gene assigned.
- Zinc [extracellular space] ⇌ Zinc [periplasm]. Zinc (Zn+2) transport via diffusion (extracellular to periplasm), encoded by WP_090597699.1.

Genes: WP_090597699.1, WP_090596389.1, WP_090598773.1